A KEGG organism pathway
Organism: Streptococcus vestibularis (Prokaryotes > Bacteria > Bacilli > Streptococcus)
Derived from the reference map by orthology, which does not show that the pathway is active here.

[Reactions]
* Nicotinate D-ribonucleotide <=> Deamino-NAD+. ATP + Nicotinate D-ribonucleotide <=> Diphosphate + Deamino-NAD+ (R03005, EC 2.7.7.1, 2.7.7.18). Catalysed by nicotinate-nucleotide adenylyltransferase: nadD (NCTC12167_01564); HTH-type transcriptional regulator, transcriptional repressor of NAD biosynthesis genes: nadR (NCTC12167_00470).
* Deamino-NAD+ => NAD+. ATP + Deamino-NAD+ + Ammonia <=> AMP + Diphosphate + NAD+ (R00189, EC 6.3.1.5). Catalysed by NAD+ synthase: nadE (NCTC12167_00264).
* Nicotinate D-ribonucleotide <=> Nicotinate. Nicotinate D-ribonucleotide + Diphosphate + ADP + Orthophosphate <=> Nicotinate + 5-Phospho-alpha-D-ribose 1-diphosphate + ATP + H2O + H+ (R01724, EC 6.3.4.21). Catalysed by nicotinate phosphoribosyltransferase: pncB (NCTC12167_00263).
* Nicotinate D-ribonucleoside <=> Nicotinate. Nicotinate D-ribonucleoside + Orthophosphate <=> Nicotinate + alpha-D-Ribose 1-phosphate + H+ (R02295, EC 2.4.2.1). Catalysed by purine-nucleoside phosphorylase: punA (NCTC12167_01039); purine-nucleoside phosphorylase: deoD (NCTC12167_01036).
* Nicotinamide D-ribonucleotide <=> NAD+. ATP + Nicotinamide D-ribonucleotide <=> Diphosphate + NAD+ (R00137, EC 2.7.7.1, 2.7.7.18). Catalysed by nicotinate-nucleotide adenylyltransferase: nadD; HTH-type transcriptional regulator, transcriptional repressor of NAD biosynthesis genes: nadR.
* NAD+ => NADP+. ATP + NAD+ <=> ADP + NADP+ (R00104, EC 2.7.1.23). Catalysed by NAD+ kinase: ppnK (NCTC12167_01398).
* Nicotinamide-beta-riboside <=> Nicotinamide. Nicotinamide-beta-riboside + Orthophosphate <=> Nicotinamide + alpha-D-Ribose 1-phosphate (R02294, EC 2.4.2.1). Catalysed by purine-nucleoside phosphorylase: punA; purine-nucleoside phosphorylase: deoD.
* Nicotinamide-beta-riboside => Nicotinamide D-ribonucleotide. ATP + Nicotinamide-beta-riboside <=> ADP + Nicotinamide D-ribonucleotide (R02324, EC 2.7.1.22). Catalysed by HTH-type transcriptional regulator, transcriptional repressor of NAD biosynthesis genes: nadR.

Name of this pathway: Nicotinate and nicotinamide metabolism - Streptococcus vestibularis
KEGG pathway svb00760
Class: Metabolism > Metabolism of cofactors and vitamins
